Pathway: Pinene, camphor and geraniol degradation - Roseateles depolymerans
KEGG pathway rdp00907
Organism: Roseateles depolymerans (Prokaryotes > Bacteria > Betaproteobacteria > Roseateles)
Projected from a reference pathway through KEGG orthologs, so not all of it need apply to this organism.
Class: Metabolism > Metabolism of terpenoids and polyketides

Reactions:
- 3-Hydroxy-3-(4-methylpent-3-en-1-yl)glutaryl-CoA => 7-Methyl-3-oxo-6-octenoyl-CoA. 3-Hydroxy-3-(4-methylpent-3-en-1-yl)glutaryl-CoA <=> 7-Methyl-3-oxo-6-octenoyl-CoA + Acetate (R08090, EC 4.1.3.4). Catalysed by hydroxymethylglutaryl-CoA lyase: RD2015_4338.
- 7-Methyl-3-oxo-6-octenoyl-CoA => 5-Methylhex-4-enoyl-CoA. 7-Methyl-3-oxo-6-octenoyl-CoA + CoA <=> 5-Methylhex-4-enoyl-CoA + Acetyl-CoA (R08091, EC 2.3.1.16). Catalysed by acetyl-CoA acyltransferase: RD2015_1193, RD2015_1393.
- (2E)-5-Methylhexa-2,4-dienoyl-CoA => 3-Hydroxy-5-methylhex-4-enoyl-CoA. (2E)-5-Methylhexa-2,4-dienoyl-CoA + H2O <=> 3-Hydroxy-5-methylhex-4-enoyl-CoA (R08093, EC 4.2.1.17). Catalysed by enoyl-CoA hydratase: RD2015_4068.
- 5-Methyl-3-oxo-4-hexenoyl-CoA => 3-Methylcrotonyl-CoA. 5-Methyl-3-oxo-4-hexenoyl-CoA + CoA <=> 3-Methylcrotonyl-CoA + Acetyl-CoA (R08095, EC 2.3.1.16). Catalysed by acetyl-CoA acyltransferase: RD2015_1193, RD2015_1393.
- cis-2-Methyl-5-isopropylhexa-2,5-dienoyl-CoA => 3-Hydroxy-2,6-dimethyl-5-methylene-heptanoyl-CoA. cis-2-Methyl-5-isopropylhexa-2,5-dienoyl-CoA + H2O <=> 3-Hydroxy-2,6-dimethyl-5-methylene-heptanoyl-CoA (R06411, EC 4.2.1.17). Catalysed by enoyl-CoA hydratase: RD2015_4068.
- trans-2-Methyl-5-isopropylhexa-2,5-dienoyl-CoA => 3-Hydroxy-2,6-dimethyl-5-methylene-heptanoyl-CoA. trans-2-Methyl-5-isopropylhexa-2,5-dienoyl-CoA + H2O <=> 3-Hydroxy-2,6-dimethyl-5-methylene-heptanoyl-CoA (R06412, EC 4.2.1.17). Catalysed by enoyl-CoA hydratase: RD2015_4068.
